N-acetylmuramate degradation in Flavobacterium psychrotolerans

Class: Amino-sugar metabolism. Proteins placed by automatic annotation (unreviewed entries).

Member: N-acetylmuramic acid 6-phosphate etherase (EC 4.2.1.126). Genes: murQ (DB895_08490, A0A2U1JIR1)
  N-acetyl-D-muramate 6-phosphate + H2O = N-acetyl-D-glucosamine 6-phosphate + (R)-lactate [RHEA:26410]
